Organism: Glycine max
Source: MapMan bin assignment (MapMan store resource 533)

Genes assigned to this bin (4):
- LOC100777405 (autophagy-related protein 9)
- LOC100779344 (autophagy-related protein 9)
- LOC100809347 (autophagy-related protein 9)
- LOC732654 (autophagy-related protein 9)

MapMan bin: Protein homeostasis > autophagy > phagophore expansion > membrane shuttling > ATG9-2-18 membrane-recruiting complex > component ATG9
Identifier: 19.3.3.5.1.1
Parent bin: Protein homeostasis > autophagy > phagophore expansion > membrane shuttling > ATG9-2-18 membrane-recruiting complex
